# Acarbose and validamycin biosynthesis - Pseudomonas syringae pv. tomato DC3000
KEGG pathway pst00525
Organism: Pseudomonas syringae pv. tomato DC3000 (Prokaryotes > Bacteria > other Gammaproteobacteria > Pseudomonas)
Genes are placed on KEGG's reference pathway by orthology. The organism may not use every step.
Class: Metabolism > Biosynthesis of other secondary metabolites

Reactions:
- D-Glucose 1-phosphate => dTDP-glucose. dTTP + D-Glucose 1-phosphate <=> Diphosphate + dTDP-glucose (R02328, EC 2.7.7.24). Catalysed by glucose-1-phosphate thymidylyltransferase: rfbA (PSPTO_1079).
- dTDP-glucose => dTDP-4-oxo-6-deoxy-D-glucose. dTDP-glucose <=> dTDP-4-oxo-6-deoxy-D-glucose + H2O (R06513, EC 4.2.1.46). Catalysed by dTDP-glucose 4,6-dehydratase: rfbB-1 (PSPTO_1081), rfbB-2 (PSPTO_5396).
